L-methionine biosynthesis via salvage pathway in Capsella rubella

Class: Amino-acid biosynthesis. Proteins placed by automatic annotation (unreviewed entries).

Sub-pathway: L-methionine from S-methyl-5-thio-alpha-D-ribose 1-phosphate
Step 1 of 6: S-methyl-5-thioribose-1-phosphate isomerase (EC 5.3.1.23). Genes: CARUB_v10026616mg (R0GAD6)
  5-(methylsulfanyl)-alpha-D-ribose 1-phosphate = 5-(methylsulfanyl)-D-ribulose 1-phosphate [RHEA:19989]
Step 3 of 6: acireductone synthase (EC 3.1.3.77); methylthioribulose 1-phosphate dehydratase (EC 4.2.1.109). Genes: CARUB_v10027720mg (R0GQ95)
  5-methylsulfanyl-2,3-dioxopentyl phosphate + H2O = 1,2-dihydroxy-5-(methylsulfanyl)pent-1-en-3-one + phosphate [RHEA:21700]
  5-(methylsulfanyl)-D-ribulose 1-phosphate = 5-methylsulfanyl-2,3-dioxopentyl phosphate + H2O [RHEA:15549]
Step 5 of 6: acireductone dioxygenase (Ni(2+)-requiring) (EC 1.13.11.53); acireductone dioxygenase (Fe(2+)-requiring) (EC 1.13.11.54). Genes: CARUB_v10015678mg (R0GA09), CARUB_v10005806mg (R0GKV0)
  1,2-dihydroxy-5-(methylsulfanyl)pent-1-en-3-one + O2 = 3-(methylsulfanyl)propanoate + CO + formate + 2 H(+) [RHEA:14161]
  1,2-dihydroxy-5-(methylsulfanyl)pent-1-en-3-one + O2 = 4-methylsulfanyl-2-oxobutanoate + formate + 2 H(+) [RHEA:24504]
Step 5 of 6: acireductone dioxygenase (Fe(2+)-requiring) (EC 1.13.11.54); acireductone dioxygenase (Ni(2+)-requiring) (EC 1.13.11.53). Genes: CARUB_v10027197mg (R0EYR9)
  1,2-dihydroxy-5-(methylsulfanyl)pent-1-en-3-one + O2 = 4-methylsulfanyl-2-oxobutanoate + formate + 2 H(+) [RHEA:24504]
  1,2-dihydroxy-5-(methylsulfanyl)pent-1-en-3-one + O2 = 3-(methylsulfanyl)propanoate + CO + formate + 2 H(+) [RHEA:14161]
